# Protein homeostasis > proteolysis > metallopeptidase activities > FtsH endopeptidase activities > FtsH plastidial protease complexes > component FtsH1/2/5/6/8

Organism: Solanum tuberosum
Source: MapMan bin assignment (PLAZA 5.0)

Genes assigned to this bin (3):
- LOC102580747 (ATP-dependent zinc metalloprotease FTSH 2, chloroplastic)
- LOC102591510 (ATP-dependent zinc metalloprotease FTSH, chloroplastic)
- LOC102603811 (ATP-dependent zinc metalloprotease FTSH 6, chloroplastic)

Identifier: 19.4.5.8.2.1
Parent bin: Protein homeostasis > proteolysis > metallopeptidase activities > FtsH endopeptidase activities > FtsH plastidial protease complexes
